Integrin signaling - Mycolicibacterium tokaiense
KEGG pathway mty04518
Organism: Mycolicibacterium tokaiense (Prokaryotes > Bacteria > Actinomycetota > Mycolicibacterium)
Derived from the reference map by orthology, which does not show that the pathway is active here.

Genes
  MTOK_52160: hypothetical protein [K06237]
